Organism: Acinetobacter equi. Proteins placed by automatic annotation (unreviewed entries).

Sub-pathway: lipid IV(A) from (3R)-3-hydroxytetradecanoyl-[acyl-carrier-protein] and UDP-N-acetyl-alpha-D-glucosamine
Step 1 of 6: acyl-[acyl-carrier-protein]--UDP-N-acetylglucosamine O-acyltransferase (EC 2.3.1.129). Genes: lpxA (AOY20_12155, A0A0N7GY12)
  a (3R)-hydroxyacyl-[ACP] + UDP-N-acetyl-alpha-D-glucosamine = a UDP-3-O-[(3R)-3-hydroxyacyl]-N-acetyl-alpha-D-glucosamine + holo-[ACP] [RHEA:67812]
Step 2 of 6: UDP-3-O-acyl-N-acetylglucosamine deacetylase (EC 3.5.1.108). Genes: lpxC (AOY20_04765, A0A0N9VXQ8)
  a UDP-3-O-[(3R)-3-hydroxyacyl]-N-acetyl-alpha-D-glucosamine + H2O = a UDP-3-O-[(3R)-3-hydroxyacyl]-alpha-D-glucosamine + acetate [RHEA:67816]
Step 4 of 6: UDP-2,3-diacylglucosamine diphosphatase (EC 3.6.1.54). Genes: lpxH (AOY20_11835, A0A0N9VXT7)
  UDP-2-N,3-O-bis[(3R)-3-hydroxytetradecanoyl]-alpha-D-glucosamine + H2O = 2-N,3-O-bis[(3R)-3-hydroxytetradecanoyl]-alpha-D-glucosaminyl 1-phosphate + UMP + 2 H(+) [RHEA:25213]
Step 6 of 6: tetraacyldisaccharide 4'-kinase (EC 2.7.1.130). Genes: lpxK (AOY20_10835, A0A0N9W0D2)
  a lipid A disaccharide + ATP = a lipid IVA + ADP + H(+) [RHEA:67840]

Pathway: lipid IV(A) biosynthesis (glycolipid biosynthesis) in Acinetobacter equi.
